Organism: Helicocarpus griseus UAMH5409. Proteins placed by automatic annotation (unreviewed entries).

Sub-pathway: sulfite from sulfate
Step 1 of 3: sulfate adenylyltransferase (EC 2.7.7.4); adenylyl-sulfate kinase (EC 2.7.1.25). Genes: MET3 (AJ79_05392, A0A2B7XNR7)
  sulfate + ATP + H(+) = adenosine 5'-phosphosulfate + diphosphate [RHEA:18133]
  adenosine 5'-phosphosulfate + ATP = 3'-phosphoadenylyl sulfate + ADP + H(+) [RHEA:24152]
Step 2 of 3: adenylyl-sulfate kinase (EC 2.7.1.25). Genes: AJ79_08389 (A0A2B7WTX6)
  adenosine 5'-phosphosulfate + ATP = 3'-phosphoadenylyl sulfate + ADP + H(+) [RHEA:24152]

Pathway: hydrogen sulfide biosynthesis (sulfur metabolism) in Helicocarpus griseus UAMH5409.
